L-threonine degradation via propanoate pathway in Acetobacter okinawensis

Class: Amino-acid degradation. Proteins placed by automatic annotation (unreviewed entries).

Sub-pathway: propanoate from L-threonine
Step 1 of 4: threonine ammonia-lyase (EC 4.3.1.19); L-serine ammonia-lyase (EC 4.3.1.17). Genes: HK26_10145 (A0A252BWP7)
  L-threonine = 2-oxobutanoate + NH4(+) [RHEA:22108]
  L-serine = pyruvate + NH4(+) [RHEA:19169]
